Organism: Labedella populi. Proteins placed by automatic annotation (unreviewed entries).

Sub-pathway: chorismate from D-erythrose 4-phosphate and phosphoenolpyruvate
Step 1 of 7: 3-deoxy-7-phosphoheptulonate synthase (EC 2.5.1.54). Genes: ELQ92_10995 (A0A444QC22)
  D-erythrose 4-phosphate + phosphoenolpyruvate + H2O = 7-phospho-2-dehydro-3-deoxy-D-arabino-heptonate + phosphate [RHEA:14717]
Step 2 of 7: 3-dehydroquinate synthase (EC 4.2.3.4). Genes: aroB (ELQ92_10395, A0A444QBL0)
  7-phospho-2-dehydro-3-deoxy-D-arabino-heptonate = 3-dehydroquinate + phosphate [RHEA:21968]
Step 3 of 7: 3-dehydroquinate dehydratase (EC 4.2.1.10). Genes: aroQ (ELQ92_10390, A0A3S4A6C5)
  3-dehydroquinate = 3-dehydroshikimate + H2O [RHEA:21096]
Step 5 of 7: shikimate kinase (EC 2.7.1.71). Genes: aroK (ELQ92_10400, A0A3S4AJQ8)
  shikimate + ATP = 3-phosphoshikimate + ADP + H(+) [RHEA:13121]
Step 6 of 7: 3-phosphoshikimate 1-carboxyvinyltransferase (EC 2.5.1.19). Genes: aroA (ELQ92_05055, A0A3S4AGS9)
  3-phosphoshikimate + phosphoenolpyruvate = 5-O-(1-carboxyvinyl)-3-phosphoshikimate + phosphate [RHEA:21256]
Step 7 of 7: chorismate synthase (EC 4.2.3.5). Genes: aroC (ELQ92_10405, A0A444QBI9)
  5-O-(1-carboxyvinyl)-3-phosphoshikimate = chorismate + phosphate [RHEA:21020]

Pathway: chorismate biosynthesis (metabolic intermediate biosynthesis) in Labedella populi.
